L-leucine biosynthesis in Saccharothrix saharensis

Class: Amino-acid biosynthesis. Proteins placed by automatic annotation (unreviewed entries).

Sub-pathway: L-leucine from 3-methyl-2-oxobutanoate
Step 1 of 4: 2-isopropylmalate synthase (EC 2.3.3.13). Genes: leuA (FHX81_4072, A0A543JFZ9)
  3-methyl-2-oxobutanoate + acetyl-CoA + H2O = (2S)-2-isopropylmalate + CoA + H(+) [RHEA:21524]
Step 2 of 4: 3-isopropylmalate dehydratase (EC 4.2.1.33). Genes: leuD (FHX81_5727, A0A543JKB9), leuC (FHX81_5726, A0A543JKE3)
  (2R,3S)-3-isopropylmalate = (2S)-2-isopropylmalate [RHEA:32287]
Step 3 of 4: 3-isopropylmalate dehydrogenase (EC 1.1.1.85). Genes: leuB (FHX81_5713, A0A543JKC6)
  (2R,3S)-3-isopropylmalate + NAD(+) = 4-methyl-2-oxopentanoate + CO2 + NADH [RHEA:32271]
Step 4 of 4: branched-chain-amino-acid transaminase (EC 2.6.1.42). Genes: FHX81_2701 (A0A543JC15)
  L-isoleucine + 2-oxoglutarate = (S)-3-methyl-2-oxopentanoate + L-glutamate [RHEA:24801]
  L-valine + 2-oxoglutarate = 3-methyl-2-oxobutanoate + L-glutamate [RHEA:24813]
  L-leucine + 2-oxoglutarate = 4-methyl-2-oxopentanoate + L-glutamate [RHEA:18321]
